A KEGG organism pathway
Organism: Nostoc punctiforme (Prokaryotes > Bacteria > Cyanobacteriota > Nostoc)
Derived from the reference map by orthology, which does not show that the pathway is active here.

[Reaction sequence 1]
(1) CO2 + D-Ribulose 1,5-bisphosphate => 3-Phospho-D-glycerate. D-Ribulose 1,5-bisphosphate + CO2 + H2O <=> 2 3-Phospho-D-glycerate (R00024, EC 4.1.1.39). Catalysed by ribulose-bisphosphate carboxylase large chain: Npun_F4195; ribulose-bisphosphate carboxylase small chain: Npun_F4197.
(2) 3-Phospho-D-glycerate => 3-Phospho-D-glyceroyl phosphate. ATP + 3-Phospho-D-glycerate <=> ADP + 3-Phospho-D-glyceroyl phosphate (R01512, EC 2.7.2.3). Catalysed by phosphoglycerate kinase: Npun_F5938.
(3) 3-Phospho-D-glyceroyl phosphate => D-Glyceraldehyde 3-phosphate. D-Glyceraldehyde 3-phosphate + Orthophosphate + NAD+ <=> 3-Phospho-D-glyceroyl phosphate + NADH + H+ (R01061, EC 1.2.1.12, 1.2.1.59). Catalysed by glyceraldehyde 3-phosphate dehydrogenase (phosphorylating): Npun_R0031; glyceraldehyde-3-phosphate dehydrogenase (NAD(P)+) (phosphorylating): Npun_R0444. Alternatively: D-Glyceraldehyde 3-phosphate + Orthophosphate + NADP+ <=> 3-Phospho-D-glyceroyl phosphate + NADPH + H+ (R01063, EC 1.2.1.59). Catalysed by glyceraldehyde-3-phosphate dehydrogenase (NAD(P)+) (phosphorylating): Npun_R0444.
(4) D-Glyceraldehyde 3-phosphate <=> Glycerone phosphate (R01015, EC 5.3.1.1). Catalysed by triosephosphate isomerase (TIM): Npun_R4322.
(5) D-Glyceraldehyde 3-phosphate + Glycerone phosphate => D-Fructose 1,6-bisphosphate. D-Fructose 1,6-bisphosphate <=> Glycerone phosphate + D-Glyceraldehyde 3-phosphate (R01068, EC 4.1.2.13). Catalysed by fructose-bisphosphate aldolase, class II: Npun_F5584; fructose-bisphosphate aldolase, class I: Npun_R0192.
(6) D-Fructose 1,6-bisphosphate => D-Fructose 6-phosphate. D-Fructose 1,6-bisphosphate + H2O <=> D-Fructose 6-phosphate + Orthophosphate (R00762, EC 3.1.3.11). Catalysed by fructose-1,6-bisphosphatase I: Npun_F4023; fructose-1,6-bisphosphatase II / sedoheptulose-1,7-bisphosphatase: Npun_F3917.
(7) D-Fructose 6-phosphate + D-Glyceraldehyde 3-phosphate <=> D-Erythrose 4-phosphate + D-Xylulose 5-phosphate (R01067, EC 2.2.1.1). Catalysed by transketolase: Npun_R4557.
(8) D-Erythrose 4-phosphate + Glycerone phosphate => Sedoheptulose 1,7-bisphosphate. Sedoheptulose 1,7-bisphosphate <=> Glycerone phosphate + D-Erythrose 4-phosphate (R01829, EC 4.1.2.13). Catalysed by fructose-bisphosphate aldolase, class II: Npun_F5584; fructose-bisphosphate aldolase, class I: Npun_R0192.
(9) From the product of step 7: D-Erythrose 4-phosphate + D-Fructose 6-phosphate => Sedoheptulose 7-phosphate + D-Glyceraldehyde 3-phosphate. Sedoheptulose 7-phosphate + D-Glyceraldehyde 3-phosphate <=> D-Erythrose 4-phosphate + D-Fructose 6-phosphate (R08575, EC 2.2.1.2). Catalysed by transaldolase: Npun_R0029, Npun_F5864, Npun_F4024.
(10) From the product of step 8: Sedoheptulose 1,7-bisphosphate => Sedoheptulose 7-phosphate. Sedoheptulose 1,7-bisphosphate + H2O <=> Sedoheptulose 7-phosphate + Orthophosphate (R01845, EC 3.1.3.11, 3.1.3.37). Catalysed by fructose-1,6-bisphosphatase II / sedoheptulose-1,7-bisphosphatase: Npun_F3917.
(11) Sedoheptulose 7-phosphate + D-Glyceraldehyde 3-phosphate <=> D-Ribose 5-phosphate + D-Xylulose 5-phosphate (R01641, EC 2.2.1.1). Catalysed by transketolase: Npun_R4557.
(12) D-Ribose 5-phosphate <=> D-Ribulose 5-phosphate (R01056, EC 5.3.1.6). Catalysed by ribose 5-phosphate isomerase A: Npun_R1123; ribose 5-phosphate isomerase B: Npun_F4016.
(13) From the product of step 11: D-Xylulose 5-phosphate => D-Ribulose 5-phosphate. D-Ribulose 5-phosphate <=> D-Xylulose 5-phosphate (R01529, EC 5.1.3.1). Catalysed by ribulose-phosphate 3-epimerase: Npun_F1541.
(14) D-Ribulose 5-phosphate => D-Ribulose 1,5-bisphosphate. ATP + D-Ribulose 5-phosphate <=> ADP + D-Ribulose 1,5-bisphosphate (R01523, EC 2.7.1.19). Catalysed by phosphoribulokinase: Npun_R6402, Npun_F2752.

[Reaction sequence 2]
(1) Phosphoenolpyruvate + CO2 => Oxaloacetate. Orthophosphate + Oxaloacetate <=> H2O + Phosphoenolpyruvate + CO2 (R00345, EC 4.1.1.31). Catalysed by phosphoenolpyruvate carboxylase: Npun_F5459.
(2) Oxaloacetate => (S)-Malate. (S)-Malate + NAD+ <=> Oxaloacetate + NADH + H+ (R00342, EC 1.1.1.37). Catalysed by malate dehydrogenase: Npun_R3934.

This pathway is Carbon fixation in photosynthetic organisms - Nostoc punctiforme.
KEGG pathway npu00710
Class: Metabolism > Energy metabolism

[Modules complete in this genome]
* CAM (Crassulacean acid metabolism), dark (M00168)
* Reductive pentose phosphate cycle (Calvin cycle) (M00165)
